Pyruvate fermentation in Exiguobacterium sp. AT1b

Class: Fermentation. Proteins placed by automatic annotation (unreviewed entries).

Sub-pathway: formate from pyruvate
Step 1 of 1: formate C-acetyltransferase (EC 2.3.1.54). Genes: EAT1b_2350 (C4L2Z8)
  formate + acetyl-CoA = pyruvate + CoA [RHEA:11844]
